One subsystem of EMBL GEMs Halomonas subglaciescola ACAM 12, a genome-scale metabolic model of Halomonas subglaciescola ACAM 12: 140 reactions and 66 genes.
The model file names no subsystems; reactions are grouped by the subsystem or pathway that their identifiers have in BiGG, VMH, KEGG or MetaCyc, so a group may be only a fragment of its pathway.

1. 1,2 diacylglycerol transport via flipping (periplasm to cytoplasm, n-C16:1)
   1,2-Diacyl-sn-glycerol (dihexadec-9-enoyl, n-C16:1) [periplasm] → 1,2-Diacyl-sn-glycerol (dihexadec-9-enoyl, n-C16:1) [cytosol]

2. 1,2 diacylglycerol transport via flipping (periplasm to cytoplasm, n-C18:1)
   1,2-Diacyl-sn-glycerol (dioctadec-11-enoyl, n-C18:1) [periplasm] → 1,2-Diacyl-sn-glycerol (dioctadec-11-enoyl, n-C18:1) [cytosol]

3. 2-Acyl-sn-glycero-3-phosphoethanolamine (n-C12:0) transporter via facilitated diffusion (periplasm)
   2-Acyl-sn-glycero-3-phosphoethanolamine (n-C12:0) [periplasm] → 2-Acyl-sn-glycero-3-phosphoethanolamine (n-C12:0) [cytosol]

4. 2-Acyl-sn-glycero-3-phosphoethanolamine (n-C14:0) transporter via facilitated diffusion (periplasm)
   2-Acyl-sn-glycero-3-phosphoethanolamine (n-C14:0) [periplasm] → 2-Acyl-sn-glycero-3-phosphoethanolamine (n-C14:0) [cytosol]

5. 2-Acyl-sn-glycero-3-phosphoethanolamine (n-C14:1) transporter via facilitated diffusion (periplasm)
   2-Acyl-sn-glycero-3-phosphoethanolamine (n-C14:1) [periplasm] → 2-Acyl-sn-glycero-3-phosphoethanolamine (n-C14:1) [cytosol]

6. 2-Acyl-sn-glycero-3-phosphoethanolamine (n-C16:0) transporter via facilitated diffusion (periplasm)
   2-Acyl-sn-glycero-3-phosphoethanolamine (n-C16:0) [periplasm] → 2-Acyl-sn-glycero-3-phosphoethanolamine (n-C16:0) [cytosol]

7. 2-Acyl-sn-glycero-3-phosphoethanolamine (n-C16:1) transporter via facilitated diffusion (periplasm)
   2-Acyl-sn-glycero-3-phosphoethanolamine (n-C16:1) [periplasm] → 2-Acyl-sn-glycero-3-phosphoethanolamine (n-C16:1) [cytosol]

8. 2-Acyl-sn-glycero-3-phosphoethanolamine (n-C18:0) transporter via facilitated diffusion (periplasm)
   2-Acyl-sn-glycero-3-phosphoethanolamine (n-C18:0) [periplasm] → 2-Acyl-sn-glycero-3-phosphoethanolamine (n-C18:0) [cytosol]

9. 2-Acyl-sn-glycero-3-phosphoethanolamine (n-C18:1) transporter via facilitated diffusion (periplasm)
   2-Acyl-sn-glycero-3-phosphoethanolamine (n-C18:1) [periplasm] → 2-Acyl-sn-glycero-3-phosphoethanolamine (n-C18:1) [cytosol]

10. 2-Acyl-sn-glycero-3-phosphoglycerol (n-C12:0) transporter via facilitated diffusion (periplasm)
   2-Acyl-sn-glycero-3-phosphoglycerol (n-C12:0) [periplasm] → 2-Acyl-sn-glycero-3-phosphoglycerol (n-C12:0) [cytosol]

11. 2-Acyl-sn-glycero-3-phosphoglycerol (n-C14:0) transporter via facilitated diffusion (periplasm)
   2-Acyl-sn-glycero-3-phosphoglycerol (n-C14:0) [periplasm] → 2-Acyl-sn-glycero-3-phosphoglycerol (n-C14:0) [cytosol]

12. 2-Acyl-sn-glycero-3-phosphoglycerol (n-C14:1) transporter via facilitated diffusion (periplasm)
   2-Acyl-sn-glycero-3-phosphoglycerol (n-C14:1) [periplasm] → 2-Acyl-sn-glycero-3-phosphoglycerol (n-C14:1) [cytosol]

13. 2-Acyl-sn-glycero-3-phosphoglycerol (n-C16:0) transporter via facilitated diffusion (periplasm)
   2-Acyl-sn-glycero-3-phosphoglycerol (n-C16:0) [periplasm] → 2-Acyl-sn-glycero-3-phosphoglycerol (n-C16:0) [cytosol]

14. 2-Acyl-sn-glycero-3-phosphoglycerol (n-C16:1) transporter via facilitated diffusion (periplasm)
   2-Acyl-sn-glycero-3-phosphoglycerol (n-C16:1) [periplasm] → 2-Acyl-sn-glycero-3-phosphoglycerol (n-C16:1) [cytosol]

15. 2-Acyl-sn-glycero-3-phosphoglycerol (n-C18:0) transporter via facilitated diffusion (periplasm)
   2-Acyl-sn-glycero-3-phosphoglycerol (n-C18:0) [periplasm] → 2-Acyl-sn-glycero-3-phosphoglycerol (n-C18:0) [cytosol]

16. 2-Acyl-sn-glycero-3-phosphoglycerol (n-C18:1) transporter via facilitated diffusion (periplasm)
   2-Acyl-sn-glycero-3-phosphoglycerol (n-C18:1) [periplasm] → 2-Acyl-sn-glycero-3-phosphoglycerol (n-C18:1) [cytosol]

17. H+/Isovalerate symport (periplasm)
   H+ [periplasm] + 3-Methylbutanoic acid [periplasm] → H+ [cytosol] + 3-Methylbutanoic acid [cytosol]
   Genes: WP_079553934.1

18. Na+/Isovalerate symport (periplasm)
   Sodium [periplasm] + 3-Methylbutanoic acid [periplasm] → Sodium [cytosol] + 3-Methylbutanoic acid [cytosol]
   Genes: WP_079553934.1

19. 4-hydroxybenzoaldehyde transport in via proton symport  (periplasm)
   H+ [periplasm] + 4-Hydroxybenzaldehyde [periplasm] → H+ [cytosol] + 4-Hydroxybenzaldehyde [cytosol]

20. 4 hydroxyphenylacetate transport in via proton symport periplasm
   H+ [periplasm] + 4-Hydroxyphenylacetate [periplasm] → H+ [cytosol] + 4-Hydroxyphenylacetate [cytosol]
   Genes: WP_079552985.1

21. 4-hydroxy-L-threonine transport
   H+ [periplasm] + 4-Hydroxy-L-threonine [periplasm] ⇌ 4-Hydroxy-L-threonine [cytosol] + H+ [cytosol]

22. Acetoacetate transport via proton symport  (periplasm)
   Acetoacetate [periplasm] + H+ [periplasm] ⇌ Acetoacetate [cytosol] + H+ [cytosol]
   Genes: WP_079552904.1

23. Acetaldehyde reversible transport (periplasm)
   Acetaldehyde [periplasm] ⇌ Acetaldehyde [cytosol]
   Genes: none (spontaneous)

24. O-Acetyl-L-serine export via facilitated transport
   O-Acetyl-L-serine [cytosol] → O-Acetyl-L-serine [periplasm]
   Genes: WP_079552045.1

25. Acetate reversible transport via proton symport (periplasm)
   Acetate [periplasm] + H+ [periplasm] ⇌ Acetate [cytosol] + H+ [cytosol]
   Genes: WP_079553934.1

26. Na+/Acetate symport (periplasm)
   Acetate [periplasm] + Sodium [periplasm] ⇌ Acetate [cytosol] + Sodium [cytosol]
   Genes: WP_079553934.1

27. Adenine transport via proton symport (reversible) (periplasm)
   Adenine [periplasm] + H+ [periplasm] ⇌ Adenine [cytosol] + H+ [cytosol]
   Genes: WP_079550996.1

28. L-alanine transport in via sodium symport (periplasm)
   L-Alanine [periplasm] + Sodium [periplasm] → L-Alanine [cytosol] + Sodium [cytosol]
   Genes: WP_079551790.1

29. Arsenite efflux via ATP hydrolysis (periplasm), EC 3.6.3.16
   Arsenite [cytosol] + ATP [cytosol] + H2O [cytosol] → ADP [cytosol] + H+ [cytosol] + Phosphate [cytosol] + Arsenite [periplasm]
   Genes: WP_079552429.1

30. Arsenate reversible transport via symport (periplasm)
   H+ [periplasm] + Arsenate [periplasm] ⇌ Arsenate [cytosol] + H+ [cytosol]

31. L-aspartate transport in via proton symport (periplasm)
   L-Aspartate [periplasm] + H+ [periplasm] → L-Aspartate [cytosol] + H+ [cytosol]
   Genes: WP_079554044.1

32. Butyrate transport via proton symport, reversible (periplasm)
   Butyrate (n-C4:0) [periplasm] + H+ [periplasm] ⇌ Butyrate (n-C4:0) [cytosol] + H+ [cytosol]
   Genes: WP_079552904.1 or WP_079553934.1

33. Butyrate transport via sodium symport (periplasm)
   Butyrate (n-C4:0) [periplasm] + Sodium [periplasm] → Butyrate (n-C4:0) [cytosol] + Sodium [cytosol]
   Genes: WP_079553934.1

34. Benzaldehyde transport in via proton symport (periplasm)
   H+ [periplasm] + Benzaldehyde [periplasm] → H+ [cytosol] + Benzaldehyde [cytosol]

35. Catechol transport via diffusion   periplasm
   Catechol [periplasm] ⇌ Catechol [cytosol]

36. Choline transport via ABC system (periplasm)
   ATP [cytosol] + H2O [cytosol] + Choline [periplasm] → ADP [cytosol] + Choline [cytosol] + H+ [cytosol] + Phosphate [cytosol]
   Genes: WP_079550892.1 and WP_079550893.1 and WP_079550895.1 and WP_079550897.1

37. Choline transport via proton symport (periplasm)
   Choline [periplasm] + H+ [periplasm] → Choline [cytosol] + H+ [cytosol]
   Genes: WP_079552956.1 or WP_079554522.1

38. Chitobiose transport via PEP:Pyr PTS (periplasm)
   Phosphoenolpyruvate [cytosol] + N,N'-diacetylchitobiose [periplasm] → Diacetylchitobiose-6-phosphate [cytosol] + Pyruvate [cytosol]
   Genes: WP_079551739.1

39. Pyruvate reversible transport via proton symport (periplasm)
   H+ [periplasm] + Pyruvate [periplasm] ⇌ H+ [cytosol] + Pyruvate [cytosol]
   Genes: WP_079553934.1

40. CO2 transporter via diffusion (periplasm)
   CO2 [periplasm] ⇌ CO2 [cytosol]
   Genes: none (spontaneous)

41. Cyanate transport via proton symport (periplasm)
   Cyanate [periplasm] + H+ [periplasm] → Cyanate [cytosol] + H+ [cytosol]
   Genes: WP_079550273.1

42. D-arabinose transport via proton antiport (periplasm)
   H+ [periplasm] + D Arabinose [cytosol] → H+ [cytosol] + D Arabinose [periplasm]
   Genes: WP_079552535.1

43. Ethanol reversible transport via diffusion (periplasm)
   Ethanol [periplasm] ⇌ Ethanol [cytosol]
   Genes: none (spontaneous)

44. Fatty-acid--CoA ligase (isobutanoate transport via vectoral Co-A coupling)
   ATP [cytosol] + CoA [cytosol] + H+ [periplasm] + Isobutyrate [periplasm] → AMP [cytosol] + H+ [cytosol] + Diphosphate [cytosol] + Isobutyryl-CoA [cytosol]

45. Formaldehyde transport via diffusion (periplasm)
   Formaldehyde [periplasm] ⇌ Formaldehyde [cytosol]
   Genes: none (spontaneous)

46. Enterochelin transport (secretion)
   Enterochelin [cytosol] + H+ [periplasm] → H+ [cytosol] + Enterochelin [periplasm]

47. Formamide transport
   Formamide [cytosol] ⇌ Formamide [periplasm]

48. Sn-glycerol-3-phosphocholine transport via ABC system (periplasm)
   ATP [cytosol] + H2O [cytosol] + Sn-Glycero-3-phosphocholine [periplasm] → ADP [cytosol] + Sn-Glycero-3-phosphocholine [cytosol] + H+ [cytosol] + Phosphate [cytosol]
   Genes: WP_079552667.1 and WP_079552668.1 and WP_079552670.1 and WP_079552671.1

49. Sn-glycerol-3-phosphoethanolamine transport via ABC system (periplasm)
   ATP [cytosol] + H2O [cytosol] + Sn-Glycero-3-phosphoethanolamine [periplasm] → ADP [cytosol] + Sn-Glycero-3-phosphoethanolamine [cytosol] + H+ [cytosol] + Phosphate [cytosol]
   Genes: WP_079552667.1 and WP_079552668.1 and WP_079552670.1 and WP_079552671.1

50. Sn-glycerol-3-phosphoglycerol transport via ABC system (periplasm)
   ATP [cytosol] + H2O [cytosol] + Glycerophosphoglycerol [periplasm] → ADP [cytosol] + Glycerophosphoglycerol [cytosol] + H+ [cytosol] + Phosphate [cytosol]
   Genes: WP_079552667.1 and WP_079552668.1 and WP_079552670.1 and WP_079552671.1

51. Sn-glycerol-3-phosphoethanolamine transport via ABC system (periplasm)
   ATP [cytosol] + H2O [cytosol] + Sn-Glycero-3-phospho-1-inositol [periplasm] → ADP [cytosol] + Sn-Glycero-3-phospho-1-inositol [cytosol] + H+ [cytosol] + Phosphate [cytosol]
   Genes: WP_079552667.1 and WP_079552668.1 and WP_079552670.1 and WP_079552671.1

52. Sn-glycerol-3-phosphoserine transport via ABC system (periplasm)
   ATP [cytosol] + H2O [cytosol] + Glycerophosphoserine [periplasm] → ADP [cytosol] + Glycerophosphoserine [cytosol] + H+ [cytosol] + Phosphate [cytosol]
   Genes: WP_079552667.1 and WP_079552668.1 and WP_079552670.1 and WP_079552671.1

53. D-galactonate transport via proton symport (periplasm)
   D-Galactonate [periplasm] + H+ [periplasm] → D-Galactonate [cytosol] + H+ [cytosol]

54. D-gluconate transport via proton symport, reversible (periplasm)
   D-Gluconate [periplasm] + H+ [periplasm] ⇌ D-Gluconate [cytosol] + H+ [cytosol]
   Genes: WP_079552883.1

55. L-glutamine transport via ABC system (periplasm), EC 3.6.3.21
   ATP [cytosol] + H2O [cytosol] + L-Glutamine [periplasm] → ADP [cytosol] + L-Glutamine [cytosol] + H+ [cytosol] + Phosphate [cytosol]
   Genes: (WP_079552917.1 and WP_079552990.1) or (WP_079552916.1 and WP_079553257.1 and WP_079555016.1) or (WP_079553255.1 and WP_079553257.1 and WP_079555016.1)

56. L-glutamate transport via proton symport, reversible (periplasm)
   L-Glutamate [periplasm] + H+ [periplasm] ⇌ L-Glutamate [cytosol] + H+ [cytosol]
   Genes: WP_079554044.1

57. Glycine betaine transport via ABC system (periplasm)
   ATP [cytosol] + H2O [cytosol] + Glycine betaine [periplasm] → ADP [cytosol] + Glycine betaine [cytosol] + H+ [cytosol] + Phosphate [cytosol]
   Genes: (WP_079550892.1 and WP_079550893.1) or (WP_079550892.1 and WP_079550893.1 and WP_079550895.1 and WP_079550897.1)

58. Glycine betaine transport via proton symport (periplasm)
   Glycine betaine [periplasm] + H+ [periplasm] → Glycine betaine [cytosol] + H+ [cytosol]
   Genes: WP_079552956.1

59. Sn-Glycerol 2-phosphate transport via ABC system (periplasm)
   ATP [cytosol] + H2O [cytosol] + Glycerol 2-phosphate [periplasm] → ADP [cytosol] + Glycerol 2-phosphate [cytosol] + H+ [cytosol] + Phosphate [cytosol]
   Genes: WP_079552667.1 and WP_079552668.1 and WP_079552670.1 and WP_079552671.1

60. Sn-Glycerol 3-phosphate transport via ABC system (periplasm), EC 3.6.3.20
   ATP [cytosol] + H2O [cytosol] + Glycerol 3-phosphate [periplasm] → ADP [cytosol] + Glycerol 3-phosphate [cytosol] + H+ [cytosol] + Phosphate [cytosol]
   Genes: WP_079552667.1 and WP_079552668.1 and WP_079552670.1 and WP_079552671.1

61. Glycerol transport via channel (periplasm)
   Glycerol [cytosol] ⇌ Glycerol [periplasm]
   Genes: none (spontaneous)

62. Glycine transport in via proton symport (periplasm)
   Glycine [periplasm] + H+ [periplasm] → Glycine [cytosol] + H+ [cytosol]
   Genes: WP_079552956.1

63. Glycine transport in via sodium symport (periplasm)
   Glycine [periplasm] + Sodium [periplasm] → Glycine [cytosol] + Sodium [cytosol]
   Genes: WP_079551790.1

64. Glutathione export via ABC system (cytoplasm to periplasm)
   ATP [cytosol] + Reduced glutathione [cytosol] + H2O [cytosol] → ADP [cytosol] + H+ [cytosol] + Phosphate [cytosol] + Reduced glutathione [periplasm]
   Genes: WP_079553570.1 and WP_079555047.1

65. Guanine transport in via proton symport (periplasm)
   Guanine [periplasm] + H+ [periplasm] → Guanine [cytosol] + H+ [cytosol]
   Genes: WP_079553019.1

66. H2O transport via diffusion (periplasm)
   H2O [periplasm] ⇌ H2O [cytosol]
   Genes: none (spontaneous)

67. H2s transport (periplasm)
   Hydrogen sulfide [cytosol] → Hydrogen sulfide [periplasm]
   Genes: none (spontaneous)

68. Hexanoate transport via proton symport, reversible (periplasm)
   H+ [periplasm] + Hexanoate (n-C6:0) [periplasm] ⇌ H+ [cytosol] + Hexanoate (n-C6:0) [cytosol]
   Genes: WP_079552904.1

69. L-histidine transport via ABC system (periplasm), EC 3.6.3.21
   ATP [cytosol] + H2O [cytosol] + L-Histidine [periplasm] → ADP [cytosol] + H+ [cytosol] + L-Histidine [cytosol] + Phosphate [cytosol]
   Genes: WP_079552917.1 and WP_079552990.1

70. L-homoserineserine efflux via proton symport
   L-Homoserine [cytosol] + H+ [periplasm] → H+ [cytosol] + L-Homoserine [periplasm]
   Genes: WP_079551288.1 or WP_079551937.1

71. Hypoxanthine transport in via proton symport (periplasm)
   H+ [periplasm] + Hypoxanthine [periplasm] → H+ [cytosol] + Hypoxanthine [cytosol]
   Genes: WP_079553019.1

72. Indole transport via proton symport, irreversible (periplasm)
   H+ [cytosol] + Indole [cytosol] → H+ [periplasm] + Indole [periplasm]
   Genes: WP_079554357.1 or (WP_079551437.1 and WP_079554359.1) or (WP_079554009.1 and WP_079554359.1) or (WP_079554009.1 and WP_079554355.1 and WP_079554359.1)

73. KDO(2)-lipid IV A transport via ABC system (periplasm)
   ATP [cytosol] + H2O [cytosol] + KDO(2)-lipid IV(A) [cytosol] → ADP [cytosol] + H+ [cytosol] + Phosphate [cytosol] + KDO(2)-lipid IV(A) [periplasm]
   Genes: WP_079551955.1 or WP_079553356.1

74. L-alanyl-L-glutamate transport in via proton symport (periplasm)
   L-alanine-L-glutamate [periplasm] + H+ [periplasm] → L-alanine-L-glutamate [cytosol] + H+ [cytosol]

75. Lipoate transport via proton symport (periplasm)
   H+ [periplasm] + Lipoate [periplasm] → H+ [cytosol] + Lipoate [cytosol]

76. L-lactate reversible transport via proton symport (periplasm)
   H+ [periplasm] + L-Lactate [periplasm] ⇌ H+ [cytosol] + L-Lactate [cytosol]

77. Mannose-6-phosphate transport via phosphate antiport (periplasm)
   2 Phosphate [cytosol] + D-Mannose 6-phosphate [periplasm] → D-Mannose 6-phosphate [cytosol] + 2 Phosphate [periplasm]

78. Melibiose transport in via antiport (periplasm)
   Melibiose [cytosol] + H+ [periplasm] → H+ [cytosol] + Melibiose [periplasm]
   Genes: WP_079552535.1

79. Methanol reversible transport via diffusion (periplasm)
   Methanol [periplasm] ⇌ Methanol [cytosol]
   Genes: none (spontaneous)

80. L-methionine transport via ABC system (periplasm)
   ATP [cytosol] + H2O [cytosol] + L-Methionine [periplasm] → ADP [cytosol] + H+ [cytosol] + L-Methionine [cytosol] + Phosphate [cytosol]
   Genes: (WP_079551009.1 and WP_079551011.1) or (WP_079551009.1 and WP_079551011.1 and WP_079551012.1)

81. Nicotinic acid transport via proton symport  periplasm
   H+ [periplasm] + Nicotinate [periplasm] → H+ [cytosol] + Nicotinate [cytosol]

82. NMN permease (periplasm)
   NMN [periplasm] → NMN [cytosol]

83. Nitrate transport in via proton symport (periplasm)
   H+ [periplasm] + Nitrate [periplasm] → H+ [cytosol] + Nitrate [cytosol]

84. Ornithine transport via ABC system (periplasm), EC 3.6.3.21
   ATP [cytosol] + H2O [cytosol] + Ornithine [periplasm] → ADP [cytosol] + H+ [cytosol] + Ornithine [cytosol] + Phosphate [cytosol]
   Genes: WP_079551794.1 and WP_079551796.1 and WP_079551797.1 and WP_079551799.1

85. Oxalate:Formate antiporter (periplasm)
   Formate [cytosol] + Oxalate [periplasm] ⇌ Oxalate [cytosol] + Formate [periplasm]

86. Phosphatidate transport via ABC system (n-C12:0, periplasm)
   ATP [cytosol] + H2O [cytosol] + 1,2-didodecanoyl-sn-glycerol 3-phosphate [cytosol] → ADP [cytosol] + H+ [cytosol] + Phosphate [cytosol] + 1,2-didodecanoyl-sn-glycerol 3-phosphate [periplasm]
   Genes: WP_079551955.1 or WP_079553356.1

87. Phosphatidate transport via ABC system (n-C14:0, periplasm)
   ATP [cytosol] + H2O [cytosol] + 1,2-ditetradecanoyl-sn-glycerol 3-phosphate [cytosol] → ADP [cytosol] + H+ [cytosol] + Phosphate [cytosol] + 1,2-ditetradecanoyl-sn-glycerol 3-phosphate [periplasm]
   Genes: WP_079551955.1 or WP_079553356.1

88. Phosphatidate transport via ABC system (n-C14:1, periplasm)
   ATP [cytosol] + H2O [cytosol] + 1,2-ditetradec-7-enoyl-sn-glycerol 3-phosphate [cytosol] → ADP [cytosol] + H+ [cytosol] + Phosphate [cytosol] + 1,2-ditetradec-7-enoyl-sn-glycerol 3-phosphate [periplasm]
   Genes: WP_079551955.1 or WP_079553356.1

89. Phosphatidate transport via ABC system (n-C16:0, periplasm)
   ATP [cytosol] + H2O [cytosol] + 1,2-dihexadecanoyl-sn-glycerol 3-phosphate [cytosol] → ADP [cytosol] + H+ [cytosol] + Phosphate [cytosol] + 1,2-dihexadecanoyl-sn-glycerol 3-phosphate [periplasm]
   Genes: WP_079551955.1 or WP_079553356.1

90. Phosphatidate transport via ABC system (n-C16:1, periplasm)
   ATP [cytosol] + H2O [cytosol] + 1,2-dihexadec-9-enoyl-sn-glycerol 3-phosphate [cytosol] → ADP [cytosol] + H+ [cytosol] + Phosphate [cytosol] + 1,2-dihexadec-9-enoyl-sn-glycerol 3-phosphate [periplasm]
   Genes: WP_079551955.1 or WP_079553356.1

91. Phosphatidate transport via ABC system (n-C18:0, periplasm)
   ATP [cytosol] + H2O [cytosol] + 1,2-dioctadecanoyl-sn-glycerol 3-phosphate [cytosol] → ADP [cytosol] + H+ [cytosol] + Phosphate [cytosol] + 1,2-dioctadecanoyl-sn-glycerol 3-phosphate [periplasm]
   Genes: WP_079551955.1 or WP_079553356.1

92. Phosphatidate transport via ABC system (n-C18:1, periplasm)
   ATP [cytosol] + H2O [cytosol] + 1,2-dioctadec-11-enoyl-sn-glycerol 3-phosphate [cytosol] → ADP [cytosol] + H+ [cytosol] + Phosphate [cytosol] + 1,2-dioctadec-11-enoyl-sn-glycerol 3-phosphate [periplasm]
   Genes: WP_079551955.1 or WP_079553356.1

93. Phosphatidylethanolamine transport via ABC system (n-C12:0, periplasm)
   ATP [cytosol] + H2O [cytosol] + Phosphatidylethanolamine (didodecanoyl, n-C12:0) [cytosol] → ADP [cytosol] + H+ [cytosol] + Phosphate [cytosol] + Phosphatidylethanolamine (didodecanoyl, n-C12:0) [periplasm]
   Genes: WP_079551155.1 or WP_079551955.1 or WP_079553356.1

94. Phosphatidylethanolamine transport via ABC system (n-C14:0, periplasm)
   ATP [cytosol] + H2O [cytosol] + Phosphatidylethanolamine (ditetradecanoyl, n-C14:0) [cytosol] → ADP [cytosol] + H+ [cytosol] + Phosphate [cytosol] + Phosphatidylethanolamine (ditetradecanoyl, n-C14:0) [periplasm]
   Genes: WP_079551955.1 or WP_079553356.1

95. Phosphatidylethanolamine transport via ABC system (n-C14:1, periplasm)
   ATP [cytosol] + H2O [cytosol] + Phosphatidylethanolamine (ditetradec-7-enoyl, n-C14:1) [cytosol] → ADP [cytosol] + H+ [cytosol] + Phosphate [cytosol] + Phosphatidylethanolamine (ditetradec-7-enoyl, n-C14:1) [periplasm]
   Genes: WP_079551955.1 or WP_079553356.1

96. Phosphatidylethanolamine transport via ABC system (n-C16:0, periplasm)
   ATP [cytosol] + H2O [cytosol] + Phosphatidylethanolamine (dihexadecanoyl, n-C16:0) [cytosol] → ADP [cytosol] + H+ [cytosol] + Phosphate [cytosol] + Phosphatidylethanolamine (dihexadecanoyl, n-C16:0) [periplasm]
   Genes: WP_079551155.1 or WP_079551955.1 or WP_079553356.1

97. Phosphatidylethanolamine transport via ABC system (n-C16:1, periplasm)
   ATP [cytosol] + H2O [cytosol] + Phosphatidylethanolamine (dihexadec-9enoyl, n-C16:1) [cytosol] → ADP [cytosol] + H+ [cytosol] + Phosphate [cytosol] + Phosphatidylethanolamine (dihexadec-9enoyl, n-C16:1) [periplasm]
   Genes: WP_079551155.1 or WP_079551955.1 or WP_079553356.1

98. Phosphatidylethanolamine transport via ABC system (n-C18:0, periplasm)
   ATP [cytosol] + H2O [cytosol] + Phosphatidylethanolamine (dioctadecanoyl, n-C18:0) [cytosol] → ADP [cytosol] + H+ [cytosol] + Phosphate [cytosol] + Phosphatidylethanolamine (dioctadecanoyl, n-C18:0) [periplasm]
   Genes: WP_079551155.1 or WP_079551955.1 or WP_079553356.1

99. Phosphatidylethanolamine transport via ABC system (n-C18:1, periplasm)
   ATP [cytosol] + H2O [cytosol] + Phosphatidylethanolamine (dioctadec-11-enoyl, n-C18:1) [cytosol] → ADP [cytosol] + H+ [cytosol] + Phosphate [cytosol] + Phosphatidylethanolamine (dioctadec-11-enoyl, n-C18:1) [periplasm]
   Genes: WP_079551155.1 or WP_079551955.1 or WP_079553356.1

100. Phosphatidylglycerol transport via ABC system (n-C12:0, periplasm)
   ATP [cytosol] + H2O [cytosol] + Phosphatidylglycerol (didodecanoyl, n-C12:0) [cytosol] → ADP [cytosol] + H+ [cytosol] + Phosphate [cytosol] + Phosphatidylglycerol (didodecanoyl, n-C12:0) [periplasm]
   Genes: WP_079551955.1 or WP_079553356.1

101. Phosphatidylglycerol transport via ABC system (n-C14:0, periplasm)
   ATP [cytosol] + H2O [cytosol] + Phosphatidylglycerol (ditetradecanoyl, n-C14:0) [cytosol] → ADP [cytosol] + H+ [cytosol] + Phosphate [cytosol] + Phosphatidylglycerol (ditetradecanoyl, n-C14:0) [periplasm]
   Genes: WP_079551955.1 or WP_079553356.1

102. Phosphatidylglycerol transport via ABC system (n-C14:1, periplasm)
   ATP [cytosol] + H2O [cytosol] + Phosphatidylglycerol (ditetradec-7-enoyl, n-C14:1) [cytosol] → ADP [cytosol] + H+ [cytosol] + Phosphate [cytosol] + Phosphatidylglycerol (ditetradec-7-enoyl, n-C14:1) [periplasm]
   Genes: WP_079551955.1 or WP_079553356.1

103. Phosphatidylglycerol transport via ABC system (n-C16:0, periplasm)
   ATP [cytosol] + H2O [cytosol] + Phosphatidylglycerol (dihexadecanoyl, n-C16:0) [cytosol] → ADP [cytosol] + H+ [cytosol] + Phosphate [cytosol] + Phosphatidylglycerol (dihexadecanoyl, n-C16:0) [periplasm]
   Genes: WP_079551955.1 or WP_079553356.1

104. Phosphatidylglycerol transport via ABC system (n-C16:1, periplasm)
   ATP [cytosol] + H2O [cytosol] + Phosphatidylglycerol (dihexadec-9-enoyl, n-C16:1) [cytosol] → ADP [cytosol] + H+ [cytosol] + Phosphate [cytosol] + Phosphatidylglycerol (dihexadec-9-enoyl, n-C16:1) [periplasm]
   Genes: WP_079551955.1 or WP_079553356.1

105. Phosphatidylglycerol transport via ABC system (n-C18:0, periplasm)
   ATP [cytosol] + H2O [cytosol] + Phosphatidylglycerol (dioctadecanoyl, n-C18:0) [cytosol] → ADP [cytosol] + H+ [cytosol] + Phosphate [cytosol] + Phosphatidylglycerol (dioctadecanoyl, n-C18:0) [periplasm]
   Genes: WP_079551955.1 or WP_079553356.1

106. Phosphatidylglycerol transport via ABC system (n-C18:1, periplasm)
   ATP [cytosol] + H2O [cytosol] + Phosphatidylglycerol (dioctadec-11-enoyl, n-C18:1) [cytosol] → ADP [cytosol] + H+ [cytosol] + Phosphate [cytosol] + Phosphatidylglycerol (dioctadec-11-enoyl, n-C18:1) [periplasm]
   Genes: WP_079551955.1 or WP_079553356.1

107. Phosphatidylglycerophosphate transport via ABC system (n-C12:0, periplasm)
   ATP [cytosol] + H2O [cytosol] + Phosphatidylglycerophosphate (didodecanoyl, n-C12:0) [cytosol] → ADP [cytosol] + H+ [cytosol] + Phosphate [cytosol] + Phosphatidylglycerophosphate (didodecanoyl, n-C12:0) [periplasm]
   Genes: WP_079551155.1 or WP_079551955.1 or WP_079553356.1

108. Phosphatidylglycerophosphate transport via ABC system (n-C14:0, periplasm)
   ATP [cytosol] + H2O [cytosol] + Phosphatidylglycerophosphate (ditetradecanoyl, n-C14:0) [cytosol] → ADP [cytosol] + H+ [cytosol] + Phosphate [cytosol] + Phosphatidylglycerophosphate (ditetradecanoyl, n-C14:0) [periplasm]
   Genes: WP_079551955.1 or WP_079553356.1

109. Phosphatidylglycerophosphate transport via ABC system (n-C14:1, periplasm)
   ATP [cytosol] + H2O [cytosol] + Phosphatidylglycerophosphate (ditetradec-7-enoyl, n-C14:1) [cytosol] → ADP [cytosol] + H+ [cytosol] + Phosphate [cytosol] + Phosphatidylglycerophosphate (ditetradec-7-enoyl, n-C14:1) [periplasm]
   Genes: WP_079551955.1 or WP_079553356.1

110. Phosphatidylglycerophosphate transport via ABC system (n-C16:0, periplasm)
   ATP [cytosol] + H2O [cytosol] + Phosphatidylglycerophosphate (dihexadecanoyl, n-C16:0) [cytosol] → ADP [cytosol] + H+ [cytosol] + Phosphate [cytosol] + Phosphatidylglycerophosphate (dihexadecanoyl, n-C16:0) [periplasm]
   Genes: WP_079551155.1 or WP_079551955.1 or WP_079553356.1

111. Phosphatidylglycerophosphate transport via ABC system (n-C16:1, periplasm)
   ATP [cytosol] + H2O [cytosol] + Phosphatidylglycerophosphate (dihexadec-9-enoyl, n-C16:1) [cytosol] → ADP [cytosol] + H+ [cytosol] + Phosphate [cytosol] + Phosphatidylglycerophosphate (dihexadec-9-enoyl, n-C16:1) [periplasm]
   Genes: WP_079551155.1 or WP_079551955.1 or WP_079553356.1

112. Phosphatidylglycerophosphate transport via ABC system (n-C18:0, periplasm)
   ATP [cytosol] + H2O [cytosol] + Phosphatidylglycerophosphate (dioctadecanoyl, n-C18:0) [cytosol] → ADP [cytosol] + H+ [cytosol] + Phosphate [cytosol] + Phosphatidylglycerophosphate (dioctadecanoyl, n-C18:0) [periplasm]
   Genes: WP_079551155.1 or WP_079551955.1 or WP_079553356.1

113. Phosphatidylglycerophosphate transport via ABC system (n-C18:1, periplasm)
   ATP [cytosol] + H2O [cytosol] + Phosphatidylglycerophosphate (dioctadec-11-enoyl, n-C18:1) [cytosol] → ADP [cytosol] + H+ [cytosol] + Phosphate [cytosol] + Phosphatidylglycerophosphate (dioctadec-11-enoyl, n-C18:1) [periplasm]
   Genes: WP_079551155.1 or WP_079551955.1 or WP_079553356.1

114. Pantothenate sodium symporter (periplasm)
   Sodium [periplasm] + (R)-Pantothenate [periplasm] → Sodium [cytosol] + (R)-Pantothenate [cytosol]
   Genes: WP_079552834.1

115. H+/Propionate symporter (periplasm)
   H+ [periplasm] + Propionate (n-C3:0) [periplasm] → H+ [cytosol] + Propionate (n-C3:0) [cytosol]
   Genes: WP_079553934.1

116. Na+/Propionate symporter (periplasm)
   Sodium [periplasm] + Propionate (n-C3:0) [periplasm] → Sodium [cytosol] + Propionate (n-C3:0) [cytosol]
   Genes: WP_079550224.1 or WP_079553934.1

117. Propanol transport in via proton symport (periplasm)
   H+ [periplasm] + 1-Propanol [periplasm] → H+ [cytosol] + 1-Propanol [cytosol]

118. L-Prolinylglycine (Pro-Gly) transport via ABC system (periplasm)
   ATP [cytosol] + H2O [cytosol] + L-Prolinylglycine [periplasm] → ADP [cytosol] + H+ [cytosol] + Phosphate [cytosol] + L-Prolinylglycine [cytosol]

119. Na+/Proline-L symporter (periplasm)
   Sodium [periplasm] + L-Proline [periplasm] → Sodium [cytosol] + L-Proline [cytosol]
   Genes: WP_079550224.1

120. Putrescine transport via ABC system (periplasm), EC 3.6.3.31
   ATP [cytosol] + H2O [cytosol] + Putrescine [periplasm] → ADP [cytosol] + H+ [cytosol] + Phosphate [cytosol] + Putrescine [cytosol]
   Genes: WP_079551833.1 or (WP_079551828.1 and WP_079554583.1 and WP_079554585.1 and WP_079554587.1) or (WP_079554581.1 and WP_079554583.1 and WP_079554585.1 and WP_079554587.1)

121. Pyridoxamine import
   Pyridoxamine [periplasm] → Pyridoxamine [cytosol]

122. Pyridoxine import
   Pyridoxine [periplasm] → Pyridoxine [cytosol]

123. Pyruvate transport via sodium symport
   Sodium [periplasm] + Pyruvate [periplasm] → Sodium [cytosol] + Pyruvate [cytosol]
   Genes: WP_079553934.1

124. Salmochelin S4 transport via ABC system periplasm
   ATP [cytosol] + H2O [cytosol] + Salmochelin-S4 [cytosol] → ADP [cytosol] + H+ [cytosol] + Phosphate [cytosol] + Salmochelin-S4 [periplasm]

125. D Tartrate facilitated transport periplasm
   D-tartrate [periplasm] ⇌ D-tartrate [cytosol]

126. Taurine transport via ABC system (periplasm), EC 3.6.3.36
   ATP [cytosol] + H2O [cytosol] + Taurine [periplasm] → ADP [cytosol] + H+ [cytosol] + Phosphate [cytosol] + Taurine [cytosol]

127. Thiamine transport via ABC system (periplasm)
   ATP [cytosol] + H2O [cytosol] + Thiamin [periplasm] → ADP [cytosol] + H+ [cytosol] + Phosphate [cytosol] + Thiamin [cytosol]
   Genes: WP_079551565.1 and WP_079551567.1 and WP_079551582.1

128. L-threonine efflux transport via proton antiport (periplasm)
   L-Threonine [cytosol] + H+ [periplasm] → H+ [cytosol] + L-Threonine [periplasm]
   Genes: WP_079551937.1

129. L-xylulose transport in via proton symport (periplasm)
   H+ [periplasm] + L-Xylulose [periplasm] → H+ [cytosol] + L-Xylulose [cytosol]
   Genes: WP_079552877.1 and WP_079552879.1 and WP_079552923.1

130. L-arabinose transport via proton symport (periplasm)
   L-Arabinose [periplasm] + H+ [periplasm] ⇌ L-Arabinose [cytosol] + H+ [cytosol]

131. L-arabinose transport via proton antiport (periplasm)
   L-Arabinose [cytosol] + H+ [periplasm] → H+ [cytosol] + L-Arabinose [periplasm]
   Genes: WP_079552535.1

132. L-arginine transport via ABC system (periplasm), EC 3.6.3.21
   ATP [cytosol] + H2O [cytosol] + L-Arginine [periplasm] → ADP [cytosol] + L-Arginine [cytosol] + H+ [cytosol] + Phosphate [cytosol]
   Genes: (WP_079552917.1 and WP_079552990.1) or (WP_079551794.1 and WP_079551796.1 and WP_079551797.1 and WP_079551799.1)

133. L-arginine transport out via proton antiport (cytoplasm to periplasm)
   L-Arginine [cytosol] + H+ [periplasm] → H+ [cytosol] + L-Arginine [periplasm]
   Genes: WP_079551702.1

134. L-cysteine export via ABC system (cytoplasm to periplasm), EC 3.6.3.21
   ATP [cytosol] + L-Cysteine [cytosol] + H2O [cytosol] → ADP [cytosol] + H+ [cytosol] + Phosphate [cytosol] + L-Cysteine [periplasm]
   Genes: WP_079553570.1 and WP_079555047.1

135. L-cysteine uptake via ABC system (periplasm), EC 3.6.3.21
   ATP [cytosol] + H2O [cytosol] + L-Cysteine [periplasm] → ADP [cytosol] + L-Cysteine [cytosol] + H+ [cytosol] + Phosphate [cytosol]
   Genes: WP_079552912.1 and WP_079552916.1 and WP_079552917.1

136. L-cysteine export via facilitated transport
   L-Cysteine [cytosol] → L-Cysteine [periplasm]
   Genes: WP_079552045.1

137. Lactose transport via proton aniport (periplasm)
   Lactose [cytosol] + H+ [periplasm] → H+ [cytosol] + Lactose [periplasm]
   Genes: WP_079552535.1

138. Lactose transport via proton symport (periplasm)
   H+ [periplasm] + Lactose [periplasm] ⇌ H+ [cytosol] + Lactose [cytosol]

139. L-lysine transport via ABC system (periplasm), EC 3.6.3.21
   ATP [cytosol] + H2O [cytosol] + L-Lysine [periplasm] → ADP [cytosol] + H+ [cytosol] + L-Lysine [cytosol] + Phosphate [cytosol]
   Genes: (WP_079552917.1 and WP_079552990.1) or (WP_079551794.1 and WP_079551796.1 and WP_079551797.1 and WP_079551799.1) or (WP_079551794.1 and WP_079551797.1 and WP_079553658.1 and WP_079553660.1)

140. L-lysine transport out via proton antiport (cytoplasm to periplasm)
   L-Lysine [cytosol] + H+ [periplasm] → H+ [cytosol] + L-Lysine [periplasm]
   Genes: WP_079551288.1 or WP_079551702.1

Subsystem: Transport, Inner Membrane